Path2Models BMID000000140610: Glyoxylate and dicarboxylate metabolism
Organism: Schizophyllum commune (strain H4-8 / FGSC 9210)
22 reactions and 26 genes.
The model assigns no subsystems; reactions are grouped by the KEGG pathway of their KEGG reaction, so a group may be only a fragment of its pathway. Arrows are two-way because the pipeline did not curate directions.

reaction | equation | compartment | EC | gene rule | PMID
MNXR30609_i: isocitrate hydro-lyase (cis-aconitate-forming) | H2O + cis-aconitate(3-) ⇌ isocitrate(3-) | intracellular | 4.2.1.3 | SCHCODRAFT_02643998 [SCHCODRAFT_61796] or SCHCODRAFT_02697228 [SCHCODRAFT_72776] | -
MNXR31733_i: isocitrate glyoxylate-lyase (succinate-forming) | isocitrate(3-) ⇌ succinate(2-) + glyoxylate | intracellular | 4.1.3.1 | SCHCODRAFT_02567539 [SCHCODRAFT_64068] or SCHCODRAFT_02615529 [SCHCODRAFT_66738] | -
MNXR5465_i: L-Serine:glyoxylate aminotransferase | L-serine + glyoxylate ⇌ glycine + 3-hydroxypyruvate | intracellular | 2.6.1.45 | SCHCODRAFT_02617999 [SCHCODRAFT_10951] or SCHCODRAFT_02637149 [SCHCODRAFT_258204] | -
MNXR2619_i: 5,10-Methylenetetrahydrofolate:glycine hydroxymethyltransferase | (6R)-5,10-methylenetetrahydrofolate + H2O + glycine ⇌ L-serine + (6S)-5,6,7,8-tetrahydrofolate | intracellular | 2.1.2.1 | SCHCODRAFT_02637149 [SCHCODRAFT_258204] or SCHCODRAFT_02632191 [SCHCODRAFT_68948] | -
MNXR2758_i: glycine synthase | glycine + (6S)-5,6,7,8-tetrahydrofolate + NAD(+) ⇌ NADH(2-) + CO(2) + NH4(+) + (6R)-5,10-methylenetetrahydrofolate | intracellular | 1.4.4.2, 1.8.1.4, 2.1.2.10 | SCHCODRAFT_01166989 [SCHCODRAFT_104099] or SCHCODRAFT_02632191 [SCHCODRAFT_68948] | -
MNXR2200_i: Formate:NAD+ oxidoreductase | formate + NAD(+) ⇌ NADH(2-) + CO(2) | intracellular | 1.2.1.2 | SCHCODRAFT_02632611 [SCHCODRAFT_68837] | -
MNXR3464_i: (S)-malate:NAD+ oxidoreductase | H(+) + NADH(2-) + oxaloacetate ⇌ NAD(+) + (S)-malate | intracellular | 1.1.1.299, 1.1.1.37, 1.1.1.38 | SCHCODRAFT_02645782 [SCHCODRAFT_71301] or SCHCODRAFT_02638923 [SCHCODRAFT_85988] | -
MNXR3388_i: acetyl-CoA:glyoxylate C-acetyltransferase (thioester-hydrolysing, carboxymethyl-forming) | H2O + acetyl-CoA(4-) + glyoxylate ⇌ H(+) + CoA + (S)-malate | intracellular | 2.3.3.9, 4.1.3.2 | SCHCODRAFT_02631920 [SCHCODRAFT_82692] | -
MNXR2769_i: D-Glycerate:NAD+ 2-oxidoreductase | H(+) + NADH(2-) + 3-hydroxypyruvate ⇌ D-glycerate + NAD(+) | intracellular | 1.1.1.26, 1.1.1.29, 1.1.1.79, 1.1.1.81 | SCHCODRAFT_02637300 [SCHCODRAFT_236973] | -
MNXR2756_i: ATP:(R)-glycerate 3-phosphotransferase | H(+) + 3-phospho-D-glycerate + ADP ⇌ D-glycerate + ATP | intracellular | 2.7.1.31 | SCHCODRAFT_02631280 [SCHCODRAFT_69125] | -
MNXR3016_i: D-Glycerate:NADP+ 2-oxidoreductase | H(+) + 3-hydroxypyruvate + NADPH ⇌ D-glycerate + NADP(+) | intracellular | 1.1.1.79, 1.1.1.81, 1.1.1.92 | SCHCODRAFT_02637300 [SCHCODRAFT_236973] | -
MNXR2760_i: glycolate:NADP+ oxidoreductase | H(+) + NADPH + glyoxylate ⇌ glycolate + NADP(+) | intracellular | 1.1.1.26, 1.1.1.79 | SCHCODRAFT_02637300 [SCHCODRAFT_236973] | -
MNXR2764_i: Glycolate:oxygen 2-oxidoreductase | hydrogen peroxide + glyoxylate ⇌ glycolate + dioxygen | intracellular | 1.1.3.-, 1.1.3.15 | SCHCODRAFT_02637300 [SCHCODRAFT_236973] | -
MNXR2759_i: Glycolate:NAD+ oxidoreductase | H(+) + NADH(2-) + glyoxylate ⇌ glycolate + NAD(+) | intracellular | 1.1.1.26, 1.1.1.29, 1.1.1.79 | SCHCODRAFT_02637300 [SCHCODRAFT_236973] | -
MNXR1045_i: hydrogen-peroxide:hydrogen-peroxide oxidoreductase | 2 H2O + dioxygen ⇌ 2 hydrogen peroxide | intracellular | 1.11.1.21, 1.11.1.6 | SCHCODRAFT_02620726 [SCHCODRAFT_46891] or SCHCODRAFT_02604628 [SCHCODRAFT_66245] | -
MNXR13127_i: D-Ribulose 1,5-bisphosphate oxygenase | 2 H(+) + 3-phospho-D-glycerate + 2-phosphonatoglycolate(3-) ⇌ D-ribulose 1,5-bisphosphate(4-) + dioxygen | intracellular | 4.1.1.-, 4.1.1.39 | SCHCODRAFT_02577240 [SCHCODRAFT_63789] or SCHCODRAFT_02663052 [SCHCODRAFT_64603] | -
MNXR32767_i: L-Glutamate:ammonia ligase (ADP-forming) | H(+) + L-glutamine zwitterion + ADP + phosphate ⇌ NH4(+) + ATP + L-glutamate | intracellular | 6.3.1.2 | SCHCODRAFT_02605551 [SCHCODRAFT_74705] or SCHCODRAFT_02621941 [SCHCODRAFT_80259] | -
MNXR33777_i: Glycine:2-oxoglutarate aminotransferase | 2-oxoglutarate + glycine ⇌ glyoxylate + L-glutamate | intracellular | 2.6.1.4, 2.6.1.44 | SCHCODRAFT_02617999 [SCHCODRAFT_10951] | -
MNXR2273_i: Formamide amidohydrolase | formamide + H2O ⇌ NH4(+) + formate | intracellular | 3.5.1.49 | SCHCODRAFT_02633989 [SCHCODRAFT_58592] | -
MNXR443_i: citrate hydro-lyase (cis-aconitate-forming) | H2O + cis-aconitate(3-) ⇌ citrate | intracellular | 4.2.1.3, 4.2.1.4 | SCHCODRAFT_02643998 [SCHCODRAFT_61796] or SCHCODRAFT_02697228 [SCHCODRAFT_72776] | -
MNXR1298_i: acetyl-CoA:oxaloacetate C-acetyltransferase (thioester-hydrolysing) | H2O + acetyl-CoA(4-) + oxaloacetate ⇌ H(+) + CoA + citrate | intracellular | 2.3.3.1, 2.3.3.3, 4.1.3.7 | SCHCODRAFT_02643117 [SCHCODRAFT_61390] or SCHCODRAFT_02605913 [SCHCODRAFT_65960] or SCHCODRAFT_02625961 [SCHCODRAFT_82292] or SCHCODRAFT_02636059 [SCHCODRAFT_78811] | -
MNXR341_i: Acetyl-CoA:acetyl-CoA C-acetyltransferase | CoA + acetoacetyl-CoA(4-) ⇌ 2 acetyl-CoA(4-) | intracellular | 2.3.1.16, 2.3.1.9 | SCHCODRAFT_02622653 [SCHCODRAFT_230667] | -

Genes: SCHCODRAFT_02643998, SCHCODRAFT_02697228, SCHCODRAFT_02643117, SCHCODRAFT_02605913, SCHCODRAFT_02625961, SCHCODRAFT_02636059, SCHCODRAFT_02645782, SCHCODRAFT_02638923, SCHCODRAFT_02622653, SCHCODRAFT_02605551, SCHCODRAFT_02621941, SCHCODRAFT_02631280, SCHCODRAFT_02617999, SCHCODRAFT_02637149, SCHCODRAFT_02632191, SCHCODRAFT_02637300, SCHCODRAFT_02631920, SCHCODRAFT_02567539, SCHCODRAFT_02615529, SCHCODRAFT_02633989, SCHCODRAFT_02632611, SCHCODRAFT_01166989, SCHCODRAFT_02620726, SCHCODRAFT_02604628, SCHCODRAFT_02577240, SCHCODRAFT_02663052